Oxidative phosphorylation in Panthera leo

Class: Energy metabolism. Proteins placed by automatic annotation (unreviewed entries).

Member: cytochrome-c oxidase (EC 7.1.1.9). Genes: COX1 (A0A0R6AM27), COI (A0A6G5X7T9)
  4 Fe(II)-[cytochrome c] + O2 + 8 H(+)(in) = 4 Fe(III)-[cytochrome c] + 2 H2O + 4 H(+)(out) [RHEA:11436]
Other members. Genes: ENSPLOG00000000179.1 (A0A8C8W9F1), ENSPLOG00000000810.1 (A0A8C8WBI2), LOC122218268 (A0A8C8WEA3), LOC122221783 (A0A8C8WGJ6), LOC122207984 (A0A8C8WUW8), LOC122203427 (A0A8C8X0T8), ENSPLOG00000010040.1 (A0A8C8X7T7), LOC122199780 (A0A8C8X9S1), LOC122210624 (A0A8C8XE36), LOC122200966 (A0A8C8XI63), ENSPLOG00000015275.1 (A0A8C8XJQ8), ENSPLOG00000015994.1 (A0A8C8XRZ4), ENSPLOG00000019145.1 (A0A8C8XWZ0), ENSPLOG00000022440.1 (A0A8C8YEF5), ENSPLOG00000004508.1 (A0A8C9D0W2), ENSPLOG00000007418.1 (A0A8C9D2U2), LOC122215689 (A0A8C9D5R7)
